Organism: Golovinomyces cichoracearum. Proteins placed by automatic annotation (unreviewed entries).

Sub-pathway: malonyl-CoA from acetyl-CoA
Step 1 of 1: biotin carboxylase (EC 6.3.4.14); acetyl-CoA carboxylase (EC 6.4.1.2). Genes: GcM3_080004 (A0A420INY5)
  N(6)-biotinyl-L-lysyl-[protein] + hydrogencarbonate + ATP = N(6)-carboxybiotinyl-L-lysyl-[protein] + ADP + phosphate + H(+) [RHEA:13501]
  hydrogencarbonate + acetyl-CoA + ATP = malonyl-CoA + ADP + phosphate + H(+) [RHEA:11308]

Pathway: malonyl-CoA biosynthesis (lipid metabolism) in Golovinomyces cichoracearum.
